# Secondary Metabolites: Methylerythritol Phosphate and Polyisoprenoid Biosynthesis (SMP0446601)

Organism: Alloprevotella tannerae ATCC 51259
Category: Metabolite Pathway / Metabolic
Propagated by homology from SMP0000974

## Reactions among these elements
1. NADPH + Hydrogen Ion + 1-Deoxy-D-xylulose 5-phosphate => NADP + 2-C-methyl-D-erythritol 4-phosphate; catalysed by 1-deoxy-D-xylulose 5-phosphate reductoisomerase
2. 2-C-Methyl-D-erythritol 4-phosphate <=> 1-Deoxy-D-xylulose 5-phosphate; catalysed by 1-deoxy-D-xylulose 5-phosphate reductoisomerase

## Proteins
1-deoxy-D-xylulose-5-phosphate synthase; 1-deoxy-D-xylulose 5-phosphate reductoisomerase; 2-C-methyl-D-erythritol 4-phosphate cytidylyltransferase; 4-diphosphocytidyl-2-C-methyl-D-erythritol kinase; 2-C-methyl-D-erythritol 2,4-cyclodiphosphate synthase; 4-hydroxy-3-methylbut-2-en-1-yl diphosphate synthase (flavodoxin); 4-hydroxy-3-methylbut-2-enyl diphosphate reductase; Polyprenyl synthetase; Pyruvate dehydrogenase

## Genes in the diagram
dxs, dxr, ispD, ispE, ispF, ispG, ispH, GCWU000325_00626, GCWU000325_00212, uppS, GCWU000325_02339

## Compounds and other labels in the diagram
1-Deoxy-D-xylulose 5-phosphate; 1-hydroxy-2-methyl-2-(E)-butenyl 4-diphosphate;  2-C-Methyl-D-erythritol-2,4-cyclodiphosphate; 2-C-methyl-D-erythritol 2,4-cyclodiphosphate synthase; 2-C-methyl-D-erythritol 4-phosphate; 2-C-methyl-D-erythritol 4-phosphate cytidylyltransferase; 2-phospho-4-(cytidine 5'-diphospho)-2-C-methyl-D-erythritol; 4-(cytidine 5'-diphospho)-2-C-methyl-D-erythritol; 4Fe-4S; Adenosine diphosphate; Adenosine triphosphate; an oxidized flavodoxin; Antigen; a reduced flavodoxin; Carbon dioxide; Cobalt; Cytidine monophosphate; Cytidine triphosphate; D-Glyceraldehyde 3-phosphate; di-trans,octa-cis-undecaprenyl diphosphate; Dimethylallylpyrophosphate; FAD; Farnesyl pyrophosphate; Geranyl-PP; Hydrogen Ion; Isopentenyl pyrophosphate; Magnesium; Manganese; NADH; NADP; NADPH; Octaprenyl diphosphate; Pyrophosphate; Water; Zinc (II) ion

## Summary
The biosynthesis of isoprenoids starts with a D-glyceraldehyde 3-phosphate interacting with a hydrogen ion through a 1-deoxyxylulose-5-phosphate synthase resulting in a carbon dioxide and 1-Deoxy-D-xylulose. The latter compound then interacts with a hydrogen ion through a NADPH driven 1-deoxy-D-xylulose 5-phosphate reductoisomerase resulting in a NADP and a 2-C-methyl-D-erythritol 4-phosphate. The latter compound then interacts with a cytidine triphosphate and a hydrogen ion through a 4-diphosphocytidyl-2C-methyl-D-erythritol synthase resulting in a pyrophosphate and a 4-(cytidine 5'-diphospho)-2-C-methyl-D-erythritol. The latter compound is then phosphorylated through an ATP driven 4-diphosphocytidyl-2-C-methylerythritol kinase resulting in a release of an ADP, a hydrogen ion and a 2-phospho-4-(cytidine 5'-diphospho)-2-C-methyl-D-erythritol. The latter compound then interacts with a 2C-methyl-D-erythritol 2,4-cyclodiphosphate synthase resulting in the release of a 2-C-methyl-D-erythritol-2,4-cyclodiphosphate resulting in the release of a cytidine monophosphate and 2-C-methyl-D-erythritol-2,4-cyclodiphosphate. The latter compound then interacts with a reduced flavodoxin through a 1-hydroxy-2-methyl-2-(E)-butenyl 4-diphosphate synthase resulting in the release of a water molecule, a hydrogen ion, an oxidized flavodoxin and a 1-hydroxy-2-methyl-2-(E)-butenyl 4-diphosphate. The compound 1-hydroxy-2-methyl-2-(E)-butenyl 4-diphosphate can interact with an NADPH,a hydrogen ion through a 1-hydroxy-2-methyl-2-(E)-butenyl 4-diphosphate reductase resulting in a NADP, a water molecule and either a Dimethylallylpyrophosphate or a Isopentenyl pyrophosphate. These two last compounds can be are isomers that can be produced through a isopentenyl diphosphate isomerase. Dimethylallylpyrophosphate interacts with the isopentenyl pyrophosphate through a geranyl diphosphate synthase / farnesyl diphosphate synthase resulting in a pyrophosphate and a geranyl--PP. The latter compound interacts with a Isopentenyl pyrophosphate through a geranyl diphosphate synthase / farnesyl diphosphate synthase resulting in the release of a pyrophosphate and a farnesyl pyrophosphate. The latter compound interacts with isopentenyl pyrophosphate either through a undecaprenyl diphosphate synthase resulting in a release of a pyrophosphate and a di-trans,octa-cis-undecaprenyl diphosphate or through a octaprenyl diphosphate synthase resulting in a pyrophosphate and an octaprenyl diphosphate